mRNA surveillance pathway - Cavia porcellus (domestic guinea pig)
KEGG pathway cpoc03015
Organism: Cavia porcellus (domestic guinea pig) (Eukaryotes > Animals > Mammals > Rodents)
The steps and any description are KEGG's general ones. This genome's genes are matched to them by orthology.
Class: Genetic Information Processing > Translation

[Interactions and regulation (reference wiring, genes placed by orthology)]
- Ncbp1 binds Ncbp2 and Upf1.
- Nudt21 binds Cpsf7/Cpsf6.
- Clp1 binds Pcf11.
- The complex of Fip1l1 + Cpsf3 + Cpsf2 + Cpsf1 + Cpsf4 binds the complex of Wdr33 + Wdr82 + Ppp1ca/Ppp1cc/Ppp1cb + Ssu72.
- Nxf1/100716734 [NXF]/100717005 [NXF] binds Nxt2/Nxt1.
- Sympk binds the complex of Cstf1 + Cstf2/Cstf2t + Cstf3.
- Msi2/Dazap1/Msi1 binds Pabpc1l group (Pabpc1l, Pabpc4, Pabpc5, Pabpc1, Pabpc4l, 100726016 [PABPC]).
- Etf1 binds the complex of Upf1 + Upf2 + Upf3a/Upf3b.
- The complex of Upf1 + Upf2 + Upf3a/Upf3b binds Gspt1/Gspt2.
- Gspt1/Gspt2 binds Pabpc1l group.
- Smg1 binds Ppp2cb group (Ppp2cb, Ppp2ca, Ppp2r1b, Ppp2r1a, Ppp2r2b, Ppp2r2c, Ppp2r2d, Ppp2r2a, Ppp2r3c, Ppp2r3a, Ppp2r5a, Ppp2r5b, Ppp2r5e, Ppp2r5c, Ppp2r5d) and Smg7.
- Smg1 activates Upf1 by phosphorylation and binding.
- Smg7 binds Smg5 and Upf1.
- Smg5 binds Upf1.
- Ppp2cb group binds Smg5 and Smg6.
- Smg6 binds Upf1.
- 100720967 [HBS1] binds Pelo.

[Genes]
- Rnmt (100719755): mRNA cap guanine-N7 methyltransferase [K00565; EC 2.1.1.56]
- Etf1 (100717687): eukaryotic peptide chain release factor subunit 1 isoform X1 [K03265]
- Gspt1 (100727723): eukaryotic peptide chain release factor GTP-binding subunit ERF3A [K03267]
- Gspt2 (100731789): eukaryotic peptide chain release factor GTP-binding subunit ERF3B isoform X1 [K03267]
- Ppp2r1b (100713478): serine/threonine-protein phosphatase 2A 65 kDa regulatory subunit A beta isoform isoform X1 [K03456]
- Ppp2r1a (100734047): LOW QUALITY PROTEIN: serine/threonine-protein phosphatase 2A 65 kDa regulatory subunit A alpha isoform-like [K03456]
- Ppp2r2b (100716856): serine/threonine-protein phosphatase 2A 55 kDa regulatory subunit B beta isoform [K04354]
- Ppp2r2c (100730883): protein phosphatase 2, regulatory subunit B, gamma [K04354]
- Ppp2r2d (100731252): serine/threonine-protein phosphatase 2A 55 kDa regulatory subunit B delta isoform [K04354]
- Ppp2r2a (100733570): serine/threonine-protein phosphatase 2A 55 kDa regulatory subunit B alpha isoform [K04354]
- Ppp2cb (100720727): LOW QUALITY PROTEIN: serine/threonine-protein phosphatase 2A catalytic subunit beta isoform [K04382; EC 3.1.3.16]
- Ppp2ca (100724172): serine/threonine-protein phosphatase 2A catalytic subunit alpha isoform isoform X1 [K04382; EC 3.1.3.16]
- Sympk (100714088): symplekin [K06100]
- Ppp1ca (100721697): serine/threonine-protein phosphatase PP1-alpha catalytic subunit [K06269; EC 3.1.3.16]
- Ppp1cc (100728198): serine/threonine-protein phosphatase PP1-gamma catalytic subunit [K06269; EC 3.1.3.16]
- Ppp1cb (100730372): serine/threonine-protein phosphatase PP1-beta catalytic subunit [K06269; EC 3.1.3.16]
- Pelo (100728426): protein pelota [K06965]
- Smg1 (100733275): LOW QUALITY PROTEIN: serine/threonine-protein kinase SMG1 [K08873; EC 2.7.11.1]
- Smg6 (100715692): telomerase-binding protein EST1A isoform X1 [K11124; EC 3.1.-.-]
- Smg5 (100722374): protein SMG5 isoform X1 [K11125]
- Ppp2r3c (100720531): serine/threonine-protein phosphatase 2A regulatory subunit B'' subunit gamma isoform X2 [K11583]
- Ppp2r3a (100729010): serine/threonine-protein phosphatase 2A regulatory subunit B'' subunit alpha [K11583]
- Ppp2r5a (100723199): serine/threonine-protein phosphatase 2A 56 kDa regulatory subunit alpha isoform [K11584]
- Ppp2r5b (100723810): serine/threonine-protein phosphatase 2A 56 kDa regulatory subunit beta isoform [K11584]
- Ppp2r5e (100727229): serine/threonine-protein phosphatase 2A 56 kDa regulatory subunit epsilon isoform [K11584]
- Ppp2r5c (100732627): serine/threonine-protein phosphatase 2A 56 kDa regulatory subunit gamma isoform isoform X1 [K11584]
- Ppp2r5d (100735391): serine/threonine-protein phosphatase 2A 56 kDa regulatory subunit delta isoform isoform X1 [K11584]
- Ddx39b (100723839): spliceosome RNA helicase DDX39B [K12812; EC 5.6.2.7]
- Acin1 (100730104): apoptotic chromatin condensation inducer in the nucleus [K12875]
- Rbm8a (100731698): RNA-binding protein 8A [K12876]
- Magohb (100721986): protein mago nashi [K12877]
- Magoh (100727610): protein mago nashi [K12877]
- Alyref (100713536): THO complex subunit 4 [K12881]
- Ncbp1 (100735557): nuclear cap-binding protein subunit 1 [K12882]
- Ncbp2 (100712590): nuclear cap-binding protein subunit 2 [K12883]
- Eif4a3 (100728310): eukaryotic initiation factor 4A-III [K13025; EC 5.6.2.7]
- Fus (100734300): RNA-binding protein FUS [K13098]
- Pnn (100714770): pinin [K13114]
- Pabpc1l (100715402): polyadenylate-binding protein [K13126]
- Pabpc4 (100717325): polyadenylate-binding protein [K13126]
- Pabpc5 (100720068): polyadenylate-binding protein [K13126]
- 100726016: polyadenylate-binding protein [K13126]
- Pabpc1 (100727743): polyadenylate-binding protein [K13126]
- Pabpc4l (100728916): polyadenylate-binding protein [K13126]
- Srrm1 (100736123): serine/arginine repetitive matrix protein 1 [K13171]
- Rngtt (100732003): mRNA-capping enzyme isoform X1 [K13917; EC 2.7.7.50, 3.6.1.74]
- 100716734: nuclear RNA export factor 2 isoform X1 [K14284]
- 100717005: nuclear RNA export factor 2-like [K14284]
- Nxf1 (100728879): nuclear RNA export factor 1 isoform X1 [K14284]
- Nxt2 (100716251): NTF2-related export protein 2 isoform X1 [K14285]
- Nxt1 (100722753): NTF2-related export protein 1 [K14285]
- Pym1 (100715628): partner of Y14 and mago [K14294]
- Casc3 (100727378): protein CASC3 [K14323]
- Sap18 (100715736): histone deacetylase complex subunit SAP18 [K14324]
- Rnps1 (100733741): RNA-binding protein with serine-rich domain 1 [K14325]
- Upf1 (100713813): LOW QUALITY PROTEIN: regulator of nonsense transcripts 1 [K14326; EC 5.6.2.5, 5.6.2.3]
- Upf2 (100734921): regulator of nonsense transcripts 2 [K14327]
- Upf3a (100724694): regulator of nonsense transcripts 3 [K14328]
- Upf3b (100728874): regulator of nonsense transcripts 3 [K14328]
- Papolg (100719679): poly(A) polymerase gamma isoform X1 [K14376; EC 2.7.7.19]
- Papola (100728101): poly(A) polymerase alpha [K14376; EC 2.7.7.19]
- Papolb (106027760): LOW QUALITY PROTEIN: poly(A) polymerase beta-like [K14376; EC 2.7.7.19]
- Pabpn1 (100728725): polyadenylate-binding protein 2 [K14396]
- Pabpn1l (100731230): polyadenylate-binding protein 2 [K14396]
- Nudt21 (100729094): cleavage and polyadenylation specificity factor subunit 5 [K14397]
- Cpsf7 (100723902): cleavage and polyadenylation specificity factor subunit 6/7 [K14398]
- Cpsf6 (100732506): cleavage and polyadenylation specificity factor subunit 6/7 [K14398]
- Clp1 (100721583): polyribonucleotide 5'-hydroxyl-kinase Clp1 isoform X1 [K14399; EC 2.7.1.78]
- Pcf11 (100733781): pre-mRNA cleavage complex 2 protein Pcf11 [K14400]
- Cpsf1 (100715105): cleavage and polyadenylation specificity factor subunit 1 [K14401]
- Cpsf2 (100718906): cleavage and polyadenylation specificity factor subunit 2 [K14402]
- Cpsf3 (100732642): cleavage and polyadenylation specificity factor subunit 3 [K14403; EC 3.1.27.-]
- Cpsf4 (100722077): cleavage and polyadenylation specificity factor subunit 4 [K14404]
- Fip1l1 (100725850): pre-mRNA 3'-end-processing factor FIP1 [K14405]
- Cstf1 (100726361): cleavage stimulation factor subunit 1 [K14406]
- Cstf2 (100713657): cleavage stimulation factor subunit 2 [K14407]
- Cstf2t (100735116): cleavage stimulation factor subunit 2 [K14407]
- Cstf3 (100734217): cleavage stimulation factor subunit 3 [K14408]
- Smg7 (100733436): protein SMG7 [K14409]
- Msi2 (100727203): RNA-binding protein Musashi [K14411]
- Dazap1 (100732237): RNA-binding protein Musashi [K14411]
- Msi1 (100733269): RNA-binding protein Musashi [K14411]
- 100720967: uncharacterized protein LOC100720967 isoform X1 [K14416]
- Wdr82 (100715444): COMPASS component SWD2 [K14962]
- Wdr33 (100725072): polyadenylation factor subunit 2 [K15542]
- Ssu72 (100727342): RNA polymerase II subunit A C-terminal domain phosphatase SSU72 [K15544; EC 3.1.3.16]
- Ddx19b (100719332): ATP-dependent RNA helicase DDX19B isoform X1 [K18655; EC 5.6.2.7]
- 100720073: ATP-dependent RNA helicase DDX19A [K18655; EC 5.6.2.7]
- Gle1 (100732111): nucleoporin GLE1 [K18723]
- Tardbp (100718595): TAR DNA-binding protein 43 [K23600]
